Pathway: Base excision repair - Candidatus Hoaglandella endobia
KEGG pathway hed03410
Organism: Candidatus Hoaglandella endobia (Prokaryotes > Bacteria > Enterobacteria > Hoaglandella)
Genes are placed on KEGG's reference pathway by orthology. The organism may not use every step.
Class: Genetic Information Processing > Replication and repair

Base excision repair (BER) is the predominant DNA damage repair pathway for the processing of small base lesions, derived from oxidation and alkylation damages. BER is normally defined as DNA repair initiated by lesion-specific DNA glycosylases and completed by either of the two sub-pathways: short-patch BER where only one nucleotide is replaced and long-patch BER where 2-13 nucleotides are replaced. Each sub-pathway of BER relies on the formation of protein complexes that assemble at the site of the DNA lesion and facilitate repair in a coordinated fashion. This process of complex formation appears to provide an increase in specificity and efficiency to the BER pathway, thereby facilitating the maintenance of genome integrity by preventing the accumulation of highly toxic repair intermediates.

Genes:
ung (TPER_HE00579): Uracil-DNA glycosylase [K03648; EC 3.2.2.27]
mutM (TPER_HE00014): Formamidopyrimidine-DNA glycosylase [K10563; EC 3.2.2.23, 4.2.99.18]
xthA (TPER_HE00047): Exodeoxyribonuclease III [K01142; EC 3.1.11.2]
polA (TPER_HE00519): DNA polymerase I [K02335; EC 2.7.7.7]
recJ (TPER_HE00423): Single-stranded-DNA-specific exonuclease RecJ [K07462; EC 3.1.-.-]
ligA (TPER_HE00445): DNA ligase [K01972; EC 6.5.1.2]
